Pathway: Oxidative phosphorylation - Flammeovirga kamogawensis
KEGG pathway fka00190
Organism: Flammeovirga kamogawensis (Prokaryotes > Bacteria > Bacteroidota > Flammeovirga)
Projected from a reference pathway through KEGG orthologs, so not all of it need apply to this organism.
Class: Metabolism > Energy metabolism

Reactions
- Succinate + Quinone => Fumarate + Hydroquinone. Quinone + Succinate <=> Hydroquinone + Fumarate (R02164, EC 1.3.5.1). Catalysed by succinate dehydrogenase flavoprotein subunit: KM029_17735; succinate dehydrogenase iron-sulfur subunit: KM029_17740; succinate dehydrogenase cytochrome b subunit: KM029_17730.
- Ubiquinone + NADH + H+ => Ubiquinol + NAD+. Ubiquinone + NADH + H+ + 4 H+ <=> Ubiquinol + NAD+ + 4 H+ (R11945, EC 7.1.1.2). Catalysed by NADH-quinone oxidoreductase subunit A: KM029_10515; NADH-quinone oxidoreductase subunit B: nuoB (KM029_11575); NADH-quinone oxidoreductase subunit C: KM029_11580; NADH-quinone oxidoreductase subunit D: KM029_04650; NADH-quinone oxidoreductase subunit H: KM029_01250; NADH-quinone oxidoreductase subunit I: KM029_03230; NADH-quinone oxidoreductase subunit J: KM029_03225; NADH-quinone oxidoreductase subunit K: nuoK (KM029_01575); NADH-quinone oxidoreductase subunit L: KM029_01580; NADH-quinone oxidoreductase subunit M: KM029_01585; NADH-quinone oxidoreductase subunit N: KM029_01590.

Other genes on the map
- KM029_09635: c-type cytochrome [K00406]
- KM029_19145: cytochrome ubiquinol oxidase subunit I [K00425; EC 7.1.1.7]
- cydB (KM029_19140): cytochrome d ubiquinol oxidase subunit II [K00426; EC 7.1.1.7]
- ppk1 (KM029_06985): polyphosphate kinase 1 [K00937; EC 2.7.4.1]
- atpB (KM029_10260): F-type H+-transporting ATPase subunit a [K02108]
- atpF (KM029_10250): F-type H+-transporting ATPase subunit b [K02109]
- atpE (KM029_10255): F-type H+-transporting ATPase subunit c [K02110]
- atpA (KM029_10240): F0F1 ATP synthase subunit alpha [K02111; EC 7.1.2.2, 7.2.2.1]
- atpD (KM029_13965): F0F1 ATP synthase subunit beta [K02112; EC 7.1.2.2, 7.2.2.1]
- atpH (KM029_10245): F-type H+-transporting ATPase subunit delta [K02113]
- atpG (KM029_10235): F-type H+-transporting ATPase subunit gamma [K02115]
- cyoE (KM029_02460): heme o synthase [K02257; EC 2.5.1.141]
- KM029_02455: COX15/CtaA family protein [K02259; EC 1.17.99.9]
- KM029_00440: cbb3-type cytochrome c oxidase subunit I [K02274; EC 7.1.1.9]
- KM029_00435: cytochrome c oxidase subunit II [K02275; EC 7.1.1.9]
- KM029_02465: cytochrome c oxidase subunit 3 [K02276; EC 7.1.1.9]
- KM029_02470: cytochrome c oxidase subunit 3 [K02276; EC 7.1.1.9]
- KM029_02475: cytochrome C oxidase subunit IV family protein [K02277; EC 7.1.1.9]
- KM029_07800: NAD(P)/FAD-dependent oxidoreductase [K03885; EC 1.6.5.9]
- ccoN (KM029_09650): cytochrome-c oxidase, cbb3-type subunit I [K15862; EC 7.1.1.9]
- KM029_20370: manganese-dependent inorganic pyrophosphatase [K15986; EC 3.6.1.1]
- ppk2 (KM029_16215): polyphosphate kinase 2 [K22468; EC 2.7.4.34]

Modules complete in this genome
- Cytochrome c oxidase, prokaryotes (M00155)
- F-type ATPase, prokaryotes and chloroplasts (M00157)
